Organism: Coffea canephora
Source: MapMan bin assignment (PLAZA 5.0)

Genes assigned to this bin (3):
- Cc11_g02240
- Cc11_g15080
- Cc00_g12240

MapMan bin: Vesicle trafficking > post-Golgi trafficking > coat protein recruiting > ARF-GTPase activation > class I ARF-GAP protein
Identifier: 22.3.2.3.1
Parent bin: Vesicle trafficking > post-Golgi trafficking > coat protein recruiting > ARF-GTPase activation
